Organism: Citrus clementina
Source: MapMan bin assignment (PLAZA 5.0)

Genes assigned to this bin (1):
- LOC18037038 (DDT domain-containing protein DDB_G0282237)

MapMan bin: Chromatin organisation > nucleosome remodeling > ISWI chromatin remodeling complexes > ISWI-CDD complex > component DDW
Identifier: 12.4.2.4.2
Parent bin: Chromatin organisation > nucleosome remodeling > ISWI chromatin remodeling complexes > ISWI-CDD complex
